Clusters of the STRING functional association network
Organism: Nelumbo nucifera

Mixed, incl. L28p-like, and Ribosomal protein L9: LOC104586440, LOC104589257, LOC104588415, LOC104594139, LOC104592876, LOC104595885, LOC104596803, LOC104600937, LOC104599128, LOC104605419, LOC104604573, LOC104607605, LOC104610237, LOC104608225, LOC104609104, LOC104611296, LOC104613447
Mixed, incl. STAS domain, and Transport of virus in multicellular host: LOC104592612, LOC104595236, LOC104598322, LOC104595237, LOC104596145, LOC104600274, LOC104602774
Mixed, incl. CGLD27-like, and Inositol bisphosphate phosphatase activity: LOC104597391, LOC104600018, LOC104600739, LOC104602002, LOC104606767, LOC104612952
Mixed, incl. L21-like superfamily, and Ribosomal protein L33: LOC104586440, LOC104589257, LOC104588415, LOC104592876, LOC104596803, LOC104599128, LOC104608225, LOC104609104, LOC104611296, LOC104613447
Mixed, incl. Alternative NADH dehydrogenase, and Oxidative phosphorylation uncoupler activity: LOC104587188, LOC104590118, LOC104594915, LOC104597025, LOC104601392, LOC104601183, LOC104602979, LOC104603786, LOC104605691, LOC104605690, LOC104612585, LOC104609062
Alternative NADH dehydrogenase, and Electron-transferring-flavoprotein dehydrogenase activity: LOC104590118, LOC104602979, LOC104605691, LOC104605690, LOC104612585
L28p-like, and L21-like superfamily: LOC104586440, LOC104588415, LOC104592876, LOC104596803, LOC104599128
Mixed, incl. Virus X resistance protein-like, coiled-coil domain, and RPM1-interacting protein 4/NOI4: LOC104587571, LOC104588909, LOC104589875, LOC104590317, LOC104588068, LOC104592198, LOC104592365, LOC104590976, LOC104598357, LOC104605320, LOC104607766, LOC104607874, LOC104607772, LOC104609426, LOC104608556, LOC104610114, LOC104599110, LOC104607873, LOC104607877, LOC104607882
RPM1-interacting protein 4/NOI4, and Apoptotic protease-activating factors, helical domain: LOC104589875, LOC104590317, LOC104588068, LOC104592198, LOC104592365, LOC104590976, LOC104598357, LOC104605320, LOC104607766, LOC104607874, LOC104607772, LOC104609426, LOC104608556, LOC104610114, LOC104599110
Mixed, incl. RPM1-interacting protein 4/NOI4, and AAA domain: LOC104589875, LOC104590317, LOC104592365, LOC104590976, LOC104598357, LOC104605320, LOC104607874, LOC104609426, LOC104608556, LOC104599110
RPM1-interacting protein 4/NOI4, and ADP binding: LOC104590317, LOC104590976, LOC104598357, LOC104605320, LOC104609426
Mixed, incl. W2 domain, and Nuclear membrane organization: LOC104585959, LOC104586095, LOC104595405, LOC104596703, LOC104608396, LOC104610489
Steroid biosynthesis, and Squalene cyclase, N-terminal: LOC104585798, LOC104589118, LOC104589213, LOC104589203, LOC104588379, LOC104589211, LOC104591228, LOC104592693, LOC104588912, LOC104591683, LOC104589208, LOC104591877, LOC104591910, LOC104589206, LOC104593853, LOC104594002, LOC104592734, LOC104591543, LOC104597375, LOC104597106, LOC104602023, LOC104602594, LOC104601110, LOC104602901, LOC104603677, LOC104603818, LOC104605277, LOC104607389, LOC104611228, LOC104611563, LOC104611738, LOC104608747, LOC104612501, LOC104609137, LOC104613032, LOC104611785, LOC104611948, LOC104611828, LOC104613100, LOC104596661
Steroid biosynthesis, and Squalene cyclase, N-terminal: LOC104585798, LOC104589118, LOC104589213, LOC104589203, LOC104588379, LOC104589211, LOC104591228, LOC104592693, LOC104588912, LOC104591683, LOC104591877, LOC104591910, LOC104589206, LOC104593853, LOC104594002, LOC104592734, LOC104597375, LOC104597106, LOC104602023, LOC104602594, LOC104601110, LOC104602901, LOC104603677, LOC104603818, LOC104605277, LOC104607389, LOC104611228, LOC104611738, LOC104608747, LOC104612501, LOC104609137, LOC104613032, LOC104611785, LOC104611828, LOC104596661
Steroid biosynthesis, and Squalene cyclase, N-terminal: LOC104589118, LOC104589213, LOC104588379, LOC104589211, LOC104591228, LOC104592693, LOC104588912, LOC104591877, LOC104591910, LOC104589206, LOC104593853, LOC104594002, LOC104592734, LOC104597375, LOC104597106, LOC104602023, LOC104602594, LOC104601110, LOC104602901, LOC104603677, LOC104603818, LOC104605277, LOC104607389, LOC104611228, LOC104611738, LOC104608747, LOC104612501, LOC104609137, LOC104611785, LOC104611828
Steroid biosynthesis: LOC104589118, LOC104589213, LOC104588379, LOC104591228, LOC104592693, LOC104588912, LOC104591877, LOC104591910, LOC104592734, LOC104597375, LOC104597106, LOC104602023, LOC104602594, LOC104601110, LOC104602901, LOC104603677, LOC104603818, LOC104605277, LOC104607389, LOC104611228, LOC104611738, LOC104612501, LOC104609137, LOC104611785, LOC104611828
Steroid biosynthesis: LOC104589118, LOC104589213, LOC104588379, LOC104591228, LOC104588912, LOC104591877, LOC104592734, LOC104602023, LOC104601110, LOC104602901, LOC104605277, LOC104611228, LOC104611738, LOC104612501, LOC104609137, LOC104611785, LOC104611828
Mixed, incl. C-4 methylsterol oxidase activity, and Sterol desaturase activity: LOC104589118, LOC104588912, LOC104602901, LOC104611228, LOC104611738, LOC104611828
Squalene epoxidase, and Terpene synthase, conserved site: LOC104589213, LOC104588379, LOC104591228, LOC104602023, LOC104609137
Cholesterol biosynthesis via desmosterol, and Sterol methyltransferase C-terminal: LOC104592693, LOC104591910, LOC104597106, LOC104602594, LOC104603677
Terpenoid backbone biosynthesis, and Terpene cyclase-like 1, C-terminal domain: LOC104585729, LOC104588425, LOC104588101, LOC104587215, LOC104588689, LOC104591086, LOC104590893, LOC104588418, LOC104595726, LOC104595783, LOC104593647, LOC104593932, LOC104596425, LOC104598036, LOC104593902, LOC104594300, LOC104594845, LOC104595318, LOC104595767, LOC104596451, LOC104600215, LOC104600381, LOC104601257, LOC104599064, LOC104602603, LOC104599644, LOC104599687, LOC104603687, LOC104603825, LOC104610233, LOC104606863, LOC104610946, LOC104612391, LOC104612639, LOC104613085, LOC104613474, LOC104590986, LOC104603885, LOC104586487
Isoprenoid synthase domain superfamily, and Decaprenyl diphosphate synthase-like superfamily: LOC104585729, LOC104588425, LOC104588101, LOC104588689, LOC104591086, LOC104590893, LOC104595726, LOC104595783, LOC104593932, LOC104596425, LOC104598036, LOC104594300, LOC104595767, LOC104601257, LOC104599064, LOC104602603, LOC104599644, LOC104599687, LOC104603687, LOC104610233, LOC104610946, LOC104612639, LOC104613085, LOC104590986, LOC104603885
Polyprenyl synthetase, and Dimethylallyl diphosphate metabolic process: LOC104588425, LOC104588101, LOC104588689, LOC104595783, LOC104596425, LOC104598036, LOC104594300, LOC104595767, LOC104602603, LOC104599644, LOC104599687, LOC104603687, LOC104610233, LOC104610946, LOC104613085
Polyprenyl synthetase, and Dimethylallyl diphosphate metabolic process: LOC104588425, LOC104588101, LOC104588689, LOC104595783, LOC104594300, LOC104595767, LOC104602603, LOC104599644, LOC104603687, LOC104610233
Farnesyl pyrophosphate synthase-like, and Dimethylallyl diphosphate metabolic process: LOC104588425, LOC104588689, LOC104594300, LOC104599644, LOC104610233
Mixed, incl. Trigger factor, and Ribosomal protein L9: LOC104594139, LOC104600937, LOC104605419, LOC104604573, LOC104607605
Decaprenyl diphosphate synthase-like superfamily, and Terpene cyclase-like 1, C-terminal domain: LOC104585729, LOC104591086, LOC104595726, LOC104593932, LOC104601257, LOC104603885
Isopentenyl diphosphate metabolic process, and Deoxyxylulose-5-phosphate synthase: LOC104587215, LOC104588418, LOC104593647, LOC104593902, LOC104594845, LOC104595318, LOC104596451, LOC104600215, LOC104600381, LOC104603825, LOC104606863, LOC104612391, LOC104613474
Isopentenyl diphosphate biosynthetic process, methylerythritol 4-phosphate pathway, and Deoxyxylulose-5-phosphate synthase: LOC104587215, LOC104588418, LOC104593647, LOC104593902, LOC104594845, LOC104595318, LOC104600215, LOC104613474
Mevalonate kinase, and Hydroxymethylglutaryl-coenzyme A reductase: LOC104596451, LOC104600381, LOC104603825, LOC104606863, LOC104612391
Mixed, incl. Ubiquinone biosynthesis, and Vitamin E metabolic process: LOC104585591, LOC104585964, LOC104590913, LOC104591655, LOC104590756, LOC104590835, LOC104594023, LOC104595147, LOC104591634, LOC104595684, LOC104596691, LOC104598177, LOC104595300, LOC104599076, LOC104599766, LOC104597646, LOC104599387, LOC104602940, LOC104604508, LOC104603204, LOC104603306, LOC104604149, LOC104606978, LOC104606110, LOC104609002, LOC104607111, LOC104610500, LOC104612757, LOC104609186, LOC104613253, LOC104595301, LOC104603366
Ubiquinone biosynthesis, and Vitamin E metabolic process: LOC104585591, LOC104585964, LOC104590913, LOC104591655, LOC104590756, LOC104590835, LOC104595147, LOC104591634, LOC104596691, LOC104599076, LOC104597646, LOC104599387, LOC104602940, LOC104604508, LOC104603204, LOC104604149, LOC104606978, LOC104606110, LOC104609002, LOC104610500, LOC104612757, LOC104609186, LOC104613253, LOC104603366
Vitamin E metabolic process, and Plastoquinone biosynthetic process: LOC104585964, LOC104595147, LOC104597646, LOC104602940, LOC104604508, LOC104603204, LOC104604149, LOC104610500, LOC104612757, LOC104613253, LOC104603366
Plastoquinone biosynthetic process, and Homogentisate solanesyltransferase AtHST-like: LOC104585964, LOC104602940, LOC104604508, LOC104610500, LOC104603366
SAM-binding methyltransferase MPBQ/MBSQ, and Homogentisate solanesyltransferase AtHST-like: LOC104595147, LOC104597646, LOC104603204, LOC104612757, LOC104613253
Ubiquinone biosynthesis: LOC104585591, LOC104591655, LOC104591634, LOC104596691, LOC104599076, LOC104599387, LOC104606978, LOC104606110, LOC104609002, LOC104609186
Quinone cofactor methyltransferase activity, and Squalene epoxidase: LOC104585591, LOC104591634, LOC104606110, LOC104609002, LOC104609186
Putative cyclase, and Monooxygenase/2-heptyl-3-hydroxy-4(1H)-quinolone synthase: LOC104594023, LOC104598177, LOC104595300, LOC104599766, LOC104607111
Carotenoid biosynthesis: LOC104585915, LOC104585914, LOC104588626, LOC104586192, LOC104589157, LOC104589429, LOC104589367, LOC104590318, LOC104595976, LOC104597550, LOC104596524, LOC104601462, LOC104600661, LOC104602142, LOC104606289, LOC104607627, LOC104606975, LOC104608835, LOC104609586, LOC104610285, LOC104608100, LOC104612004, LOC104610284
Carotenoid biosynthetic process, and VDE lipocalin domain: LOC104588626, LOC104586192, LOC104589157, LOC104589429, LOC104589367, LOC104590318, LOC104595976, LOC104597550, LOC104596524, LOC104601462, LOC104600661, LOC104602142, LOC104606289, LOC104607627, LOC104606975, LOC104608835, LOC104609586, LOC104608100
